RNA polymerase in Providencia stuartii MRSN 2154

Genome GCF_000259175.1 (Gammaproteobacteria); 7 of 16 orthologous groups present.

- RpoA, DNA-directed RNA polymerase, alpha subunit/40 kD subunit (COG0202): S70_RS11245 (WP_004926425.1, 329 aa)
- RpoB, DNA-directed RNA polymerase, beta subunit/140 kD subunit (COG0085): S70_RS08455 (WP_014656956.1, 1342 aa)
- RpoC, DNA-directed RNA polymerase, beta' subunit/160 kD subunit (COG0086): S70_RS08450 (WP_004924780.1, 1406 aa)
- RpoD, DNA-directed RNA polymerase, sigma subunit (sigma70/sigma32) (COG0568): S70_RS05435 (WP_004922901.1, 328 aa), S70_RS13440 (WP_004925718.1, 292 aa), S70_RS14210 (WP_004925195.1, 617 aa)
- RpoE, DNA-directed RNA polymerase specialized sigma subunit, sigma24 family (COG1595): S70_RS03110 (WP_004921494.1, 192 aa), S70_RS05780 (WP_004923195.1, 176 aa), S70_RS07210 (WP_014656824.1, 178 aa)
- RpoN, DNA-directed RNA polymerase specialized sigma subunit, sigma54 homolog (COG1508): S70_RS13775 (WP_014657573.1, 481 aa)
- RpoZ, DNA-directed RNA polymerase, subunit K/omega (COG1758): S70_RS08860 (WP_004262665.1, 91 aa)
Not found in this genome: RpoE (COG3343), RpoEps (COG5503), RpoF (COG1460), FliA (COG1191), RPB5 (COG2012), RPB7 (COG1095), RPB9 (COG1594), RPB11 (COG1761), RPC10 (COG1996)
